A KEGG organism pathway
Organism: Gordonia rubripertincta (Prokaryotes > Bacteria > Actinomycetota > Gordonia)
Derived from the reference map by orthology, which does not show that the pathway is active here.

Reaction sequence 1:
(1) 3-Phospho-D-glycerate => 3-Phosphonooxypyruvate. 3-Phospho-D-glycerate + NAD+ <=> 3-Phosphonooxypyruvate + NADH + H+ (R01513, EC 1.1.1.95). Catalysed by D-3-phosphoglycerate dehydrogenase / 2-oxoglutarate reductase: serA (GCWB2_16800).
(2) 3-Phosphonooxypyruvate => O-Phospho-L-serine. O-Phospho-L-serine + 2-Oxoglutarate <=> 3-Phosphonooxypyruvate + L-Glutamate (R04173, EC 2.6.1.52). Catalysed by phosphoserine aminotransferase: serC (GCWB2_06085).
(3) O-Phospho-L-serine => L-Serine. O-Phospho-L-serine + H2O <=> L-Serine + Orthophosphate (R00582, EC 3.1.3.3). Catalysed by phosphoserine phosphatase: serB2 (GCWB2_17065).

Reaction sequence 2:
(1) 5-Amino-6-(1-D-ribitylamino)uracil => 5-Amino-5-(4-hydroxybenzyl)-6-(D-ribitylimino)-5,6-dihydrouracil. 5-Amino-6-(1-D-ribitylamino)uracil + L-Tyrosine + S-Adenosyl-L-methionine <=> 5-Amino-5-(4-hydroxybenzyl)-6-(D-ribitylimino)-5,6-dihydrouracil + Iminoglycine + L-Methionine + 5'-Deoxyadenosine (R12161, EC 2.5.1.147). Catalysed by FO synthase: mqnE (GCWB2_17305), GCWB2_17295.
(2) 5-Amino-5-(4-hydroxybenzyl)-6-(D-ribitylimino)-5,6-dihydrouracil => 7,8-Didemethyl-8-hydroxy-5-deazariboflavin. 5-Amino-5-(4-hydroxybenzyl)-6-(D-ribitylimino)-5,6-dihydrouracil + S-Adenosyl-L-methionine <=> 7,8-Didemethyl-8-hydroxy-5-deazariboflavin + Ammonia + L-Methionine + 5'-Deoxyadenosine (R12162, EC 4.3.1.32). Catalysed by FO synthase: mqnE, GCWB2_17295.
(3) New starting compound: (2S)-2-Phospholactate => (2S)-Lactyl-2-diphospho-5'-guanosine. (2S)-2-Phospholactate + GTP <=> (2S)-Lactyl-2-diphospho-5'-guanosine + Diphosphate (R09397, EC 2.7.7.68). Catalysed by 2-phospho-L-lactate/phosphoenolpyruvate guanylyltransferase: cofC (GCWB2_16720).
(4) (2S)-Lactyl-2-diphospho-5'-guanosine + 7,8-Didemethyl-8-hydroxy-5-deazariboflavin => Coenzyme F420-0. 7,8-Didemethyl-8-hydroxy-5-deazariboflavin + (2S)-Lactyl-2-diphospho-5'-guanosine <=> Coenzyme F420-0 + GMP (R09398, EC 2.7.8.28). Catalysed by LPPG:FO 2-phospho-L-lactate transferase: cofD (GCWB2_17190).
(5) Coenzyme F420-0 => Coenzyme F420-1. Coenzyme F420-0 + GTP + L-Glutamate <=> Coenzyme F420-1 + GDP + Orthophosphate (R09399, EC 6.3.2.31). Catalysed by dehydro coenzyme F420 reductase / coenzyme F420-0:L-glutamate ligase / coenzyme F420-1:gamma-L-glutamate ligase: fbiB2 (GCWB2_17195).
(6) Coenzyme F420-1 => Coenzyme F420. Coenzyme F420-1 + GTP + L-Glutamate <=> Coenzyme F420 + GDP + Orthophosphate (R09400, EC 6.3.2.34). Catalysed by dehydro coenzyme F420 reductase / coenzyme F420-0:L-glutamate ligase / coenzyme F420-1:gamma-L-glutamate ligase: fbiB2.

Reaction sequence 3 (genes listed for only part of it):
(1) D-Ribulose 5-phosphate + Formaldehyde => D-arabino-Hex-3-ulose 6-phosphate. Reaction R05338. No gene is listed for this step.
(2) D-arabino-Hex-3-ulose 6-phosphate => D-Fructose 6-phosphate. Reaction R05339. No gene is listed for this step.
(3) D-Fructose 6-phosphate => D-Fructose 1,6-bisphosphate. ATP + D-Fructose 6-phosphate <=> ADP + D-Fructose 1,6-bisphosphate (R00756, EC 2.7.1.11). Catalysed by ATP-dependent phosphofructokinase / diphosphate-dependent phosphofructokinase: pfp (GCWB2_16860).
(4) D-Fructose 1,6-bisphosphate <=> D-Glyceraldehyde 3-phosphate. D-Fructose 1,6-bisphosphate <=> Glycerone phosphate + D-Glyceraldehyde 3-phosphate (R01068, EC 4.1.2.13). Catalysed by fructose-bisphosphate aldolase, class II: fba (GCWB2_20355).

Further reactions:
- Glycine => L-Serine. 5,10-Methylenetetrahydrofolate + Glycine + H2O <=> Tetrahydrofolate + L-Serine (R00945, EC 2.1.2.1). Catalysed by glycine hydroxymethyltransferase: glyA2 (GCWB2_09370), glyA1 (GCWB2_08205).
- 2-Phospho-D-glycerate <=> Phosphoenolpyruvate. 2-Phospho-D-glycerate <=> Phosphoenolpyruvate + H2O (R00658, EC 4.2.1.11). Catalysed by enolase 1/2/3: eno (GCWB2_07805).
- Phosphoenolpyruvate => Oxaloacetate. Orthophosphate + Oxaloacetate <=> H2O + Phosphoenolpyruvate + CO2 (R00345, EC 4.1.1.31). Catalysed by phosphoenolpyruvate carboxylase: ppc (GCWB2_13470).
- Oxaloacetate => (S)-Malate. (S)-Malate + NAD+ <=> Oxaloacetate + NADH + H+ (R00342, EC 1.1.1.37). Catalysed by malate dehydrogenase: mdh (GCWB2_10670).
- 5,10-Methylenetetrahydromethanopterin => 5-Methyl-5,6,7,8-tetrahydromethanopterin. 5,10-Methylenetetrahydromethanopterin + Reduced coenzyme F420 <=> 5-Methyl-5,6,7,8-tetrahydromethanopterin + Coenzyme F420 (R04464, EC 1.5.98.2). Catalysed by 5,10-methylenetetrahydromethanopterin reductase: GCWB2_19375, fgd4 (GCWB2_11310), ssuD (GCWB2_12090).
- Acetate <=> Acetyl phosphate. ATP + Acetate <=> ADP + Acetyl phosphate (R00315, EC 2.7.2.1). Catalysed by acetate kinase: ackA (GCWB2_21905).
- Acetyl phosphate <=> Acetyl-CoA. Acetyl-CoA + Orthophosphate <=> CoA + Acetyl phosphate (R00230, EC 2.3.1.8). Catalysed by phosphate acetyltransferase: pta (GCWB2_21910).
- Acetate <=> Acetyl-CoA. ATP + Acetate + CoA <=> AMP + Diphosphate + Acetyl-CoA (R00235, EC 6.2.1.1). Catalysed by acetyl-CoA synthetase: acsA1 (GCWB2_00405), acsA3 (GCWB2_06275), acsA2 (GCWB2_02550).
- (2R)-3-Sulfolactate => 3-Sulfopyruvate. (2R)-3-Sulfolactate + NAD+ <=> 3-Sulfopyruvate + NADH + H+ (R07136, EC 1.1.1.37). Catalysed by malate dehydrogenase: mdh.
- D-Fructose 1,6-bisphosphate => D-Fructose 6-phosphate. D-Fructose 1,6-bisphosphate + H2O <=> D-Fructose 6-phosphate + Orthophosphate (R00762, EC 3.1.3.11). Catalysed by fructose-1,6-bisphosphatase II: glpX (GCWB2_08260).
- L-Serine => 5,10-Methylenetetrahydromethanopterin. L-Serine + 5,6,7,8-Tetrahydromethanopterin <=> 5,10-Methylenetetrahydromethanopterin + Glycine + H2O (R09099, EC 2.1.2.1). Catalysed by glycine hydroxymethyltransferase: glyA2, glyA1.
- 2-Phospho-D-glycerate <=> 3-Phospho-D-glycerate (R01518, EC 5.4.2.11). Catalysed by 2,3-bisphosphoglycerate-dependent phosphoglycerate mutase: gpmA (GCWB2_04755).
- Phosphoenolpyruvate => Enolpyruvoyl-2-diphospho-5'-guanosine. Phosphoenolpyruvate + GTP <=> Enolpyruvoyl-2-diphospho-5'-guanosine + Diphosphate (R12646, EC 2.7.7.105). Catalysed by 2-phospho-L-lactate/phosphoenolpyruvate guanylyltransferase: cofC.
- Enolpyruvoyl-2-diphospho-5'-guanosine + 7,8-Didemethyl-8-hydroxy-5-deazariboflavin => Dehydro coenzyme F420-0. Enolpyruvoyl-2-diphospho-5'-guanosine + 7,8-Didemethyl-8-hydroxy-5-deazariboflavin <=> GMP + Dehydro coenzyme F420-0 (R12648, EC 2.7.8.28). Catalysed by LPPG:FO 2-phospho-L-lactate transferase: cofD.
- Dehydro coenzyme F420-0 => Coenzyme F420-0. Coenzyme F420-0 + FMN <=> Dehydro coenzyme F420-0 + Reduced FMN (R12720, EC 1.3.8.17). Catalysed by dehydro coenzyme F420 reductase / coenzyme F420-0:L-glutamate ligase / coenzyme F420-1:gamma-L-glutamate ligase: fbiB2.
- Pyruvate => Phosphoenolpyruvate. ATP + Pyruvate + H2O <=> AMP + Phosphoenolpyruvate + Orthophosphate (R00199, EC 2.7.9.2). Catalysed by pyruvate, water dikinase: ppsA2 (GCWB2_05515), cmdD3 (GCWB2_02165).
- Formaldehyde => Formate + Methanol. 2 Formaldehyde + H2O <=> Formate + Methanol (R00614, EC 1.2.98.1). Catalysed by formaldehyde dismutase / methanol dehydrogenase: thcE (GCWB2_09440).
- S-(Hydroxymethyl)glutathione => S-Formylglutathione. S-(Hydroxymethyl)glutathione + NAD+ <=> S-Formylglutathione + NADH + H+ (R06983, EC 1.1.1.284). Catalysed by S-(hydroxymethyl)glutathione dehydrogenase / alcohol dehydrogenase: adhD1 (GCWB2_06130), GCWB2_16270.
- Methylamine => N-Methyl-L-glutamate. Methylamine + L-Glutamate <=> Ammonia + N-Methyl-L-glutamate (R01586, EC 2.1.1.21). Catalysed by methylamine---glutamate N-methyltransferase subunit A: glmS2 (GCWB2_23585); methylamine---glutamate N-methyltransferase subunit B: GCWB2_23580; methylamine---glutamate N-methyltransferase subunit C: gltA2 (GCWB2_23575).

Name of this pathway: Methane metabolism - Gordonia rubripertincta
KEGG pathway gru00680
Class: Metabolism > Energy metabolism

Modules complete in this genome:
- Serine biosynthesis, glycerate-3P => serine (M00020)
